Glycolate biosynthesis in Yersinia ruckeri

Class: Organic acid metabolism. Proteins placed by automatic annotation (unreviewed entries).

Sub-pathway: glycolate from 2-phosphoglycolate
Step 1 of 1: phosphoglycolate phosphatase (EC 3.1.3.18). Genes: gph (NCTC10476_01884, A0A085U703)
  2-phosphoglycolate + H2O = glycolate + phosphate [RHEA:14369]
